Pyridoxine 5'-phosphate biosynthesis in Streptomyces aurantiacus JA 4570

Class: Cofactor biosynthesis. Proteins placed by automatic annotation (unreviewed entries).

Sub-pathway: pyridoxine 5'-phosphate from D-erythrose 4-phosphate
Step 3 of 5: phosphoserine transaminase (EC 2.6.1.52). Genes: serC (STRAU_3608, S4APB8)
  O-phospho-L-serine + 2-oxoglutarate = 3-phosphooxypyruvate + L-glutamate [RHEA:14329]
  4-(phosphooxy)-L-threonine + 2-oxoglutarate = (R)-3-hydroxy-2-oxo-4-phosphooxybutanoate + L-glutamate [RHEA:16573]
